MapMan bin: RNA processing > pre-mRNA splicing > U6-associated LSm accessory ribonucleoprotein complex > component LSm4
Species: Lolium perenne
Database: MapMan bin assignment (PLAZA 5.0)
Identifier: 16.2.3.4
Parent bin: RNA processing > pre-mRNA splicing > U6-associated LSm accessory ribonucleoprotein complex

Genes assigned to this bin (1):
- V3.Lp_chr3_0G9954
